Fatty acid biosynthesis in Nitrosomonas oligotropha

Class: Lipid metabolism. Proteins placed by automatic annotation (unreviewed entries).

Member: enoyl-[acyl-carrier-protein] reductase (NADH) (EC 1.3.1.9). Genes: SAMN05216333_103170 (A0A1H8LFX8)
  a 2,3-saturated acyl-[ACP] + NAD(+) = a (2E)-enoyl-[ACP] + NADH + H(+) [RHEA:10240]
Member: beta-ketoacyl-[acyl-carrier-protein] synthase III (EC 2.3.1.180). Genes: fabH (SAMN05216333_104120, A0A1H8M0A8)
  malonyl-[ACP] + acetyl-CoA + H(+) = 3-oxobutanoyl-[ACP] + CO2 + CoA [RHEA:12080]
Member: 3-oxoacyl-[acyl-carrier-protein] reductase (EC 1.1.1.100). Genes: SAMN05216333_104118 (A0A1H8M054)
  a (3R)-hydroxyacyl-[ACP] + NADP(+) = a 3-oxoacyl-[ACP] + NADPH + H(+) [RHEA:17397]
Member: beta-ketoacyl-[acyl-carrier-protein] synthase I (EC 2.3.1.41); beta-ketoacyl-[acyl-carrier-protein] synthase II (EC 2.3.1.179). Genes: SAMN05216333_104116 (A0A1H8LZZ0), SAMN05216333_11128 (A0A1H8Q6X2)
  a fatty acyl-[ACP] + malonyl-[ACP] + H(+) = a 3-oxoacyl-[ACP] + holo-[ACP] + CO2 [RHEA:22836]
  (9Z)-hexadecenoyl-[ACP] + malonyl-[ACP] + H(+) = 3-oxo-(11Z)-octadecenoyl-[ACP] + holo-[ACP] + CO2 [RHEA:55040]
Other members. Genes: acpP (SAMN05216333_104117, A0A1H8M093), SAMN05216333_1079 (A0A1H8N7Y8), acpP (SAMN05216333_11127, A0A1H8Q861)
